One subsystem of EMBL GEMs Franconibacter pulveris DSM 19144, a genome-scale metabolic model of Franconibacter pulveris DSM 19144: 14 reactions and 22 genes.
The model file names no subsystems; reactions are grouped by the subsystem or pathway that their identifiers have in BiGG, VMH, KEGG or MetaCyc, so a group may be only a fragment of its pathway.

1. Fumarate reductase, EC 1.3.99.1
   2-Demethylmenaquinol 8 + Fumarate → 2-Demethylmenaquinone 8 + Succinate  (cytosol)
   Genes: WP_024557230.1 and WP_024557231.1 and WP_024557232.1 and WP_024560642.1

2. Succinyl-CoA synthetase (ADP-forming), EC 6.2.1.5
   ATP + CoA + Succinate ⇌ ADP + Phosphate + Succinyl-CoA  (cytosol)
   Genes: WP_024552427.1 and WP_024557135.1

3. Fumarase, EC 4.2.1.2
   Fumarate + H2O ⇌ L-Malate  (cytosol)
   Genes: WP_024557645.1 or WP_024557646.1

4. Malate dehydrogenase, EC 1.1.1.37
   L-Malate + NAD+ ⇌ H+ + NADH + Oxaloacetate  (cytosol)
   Genes: WP_024560080.1 or WP_028019986.1

5. Citrate synthase, EC 2.3.3.3
   Acetyl-CoA + H2O + Oxaloacetate → Citrate + CoA + H+  (cytosol)
   Genes: WP_024557142.1

6. Aconitase, EC 4.2.1.3
   Citrate ⇌ Isocitrate  (cytosol)
   Genes: WP_024560135.1 or WP_071788496.1

7. Aconitase (half-reaction B, Isocitrate hydro-lyase), EC 4.2.1.3
   Cis-Aconitate + H2O ⇌ Isocitrate  (cytosol)
   Genes: WP_024560135.1 or WP_071788496.1

8. Isocitrate dehydrogenase (NADP), EC 1.1.1.42
   Isocitrate + NADP+ ⇌ 2-Oxoglutarate + CO2 + NADPH  (cytosol)
   Genes: WP_024555883.1

9. 2-Oxogluterate dehydrogenase, EC 2.3.1.61
   2-Oxoglutarate + CoA + NAD+ → CO2 + NADH + Succinyl-CoA  (cytosol)
   Genes: WP_024555107.1 and WP_024557136.1 and WP_024557137.1

10. Aconitase (half-reaction A, Citrate hydro-lyase), EC 4.2.1.3
   Citrate ⇌ Cis-Aconitate + H2O  (cytosol)
   Genes: WP_024560135.1 or WP_071788496.1

11. Malate dehydrogenase (ubiquinone 8 as acceptor)
   L-Malate + Ubiquinone-8 → Oxaloacetate + Ubiquinol-8  (cytosol)
   Genes: WP_028019882.1

12. Malate dehydrogenase (menaquinone 8 as acceptor)
   L-Malate + Menaquinone 8 → Menaquinol 8 + Oxaloacetate  (cytosol)
   Genes: WP_028019882.1

13. Fumarate reductase
   Fumarate + Menaquinol 8 → Menaquinone 8 + Succinate  (cytosol)
   Genes: WP_024557230.1 and WP_024557231.1 and WP_024557232.1 and WP_024560642.1

14. Succinate dehydrogenase, EC 1.3.5.1
   FADH2 + Fumarate → FAD + Succinate  (cytosol)
   Genes: WP_024557138.1 and WP_024557139.1 and WP_024557140.1 and WP_024557141.1

Subsystem: Citric Acid Cycle